Lipids in Celeribacter indicus P73
Subsystem of EMBL GEMs Celeribacter indicus P73, a genome-scale metabolic model of Celeribacter indicus P73. It holds 3 reactions and 2 genes.
The model file names no subsystems; reactions are grouped by the subsystem or pathway that their identifiers have in BiGG, VMH, KEGG or MetaCyc, so a group may be only a fragment of its pathway.

reaction | equation | compartment | EC | gene rule | PMID
Acetyl CoA C acyltransferase  decanoyl CoA | Acetyl-CoA + Decanoyl CoA <=> 3-Oxododecanoyl-CoA + CoA | cytosol | 2.3.1.16 | - | -
Acyl CoA dehydrogenase  2 methylbutnoyl CoA | O2 + 2 2-Methylbutanoyl-CoA => 2 H2O + 2 Trans-2-Methylbut-2-enoyl-CoA | cytosol | 1.3.99.2 | WP_043872147.1 or WP_052453473.1 | -
Acyl CoA dehydrogenase  decanoyl CoA | NAD+ + Decanoyl CoA <=> Trans-Dec-2-enoyl-CoA + H+ + NADH | cytosol | 1.1.1, 1.3.99.3 | WP_043872147.1 | -

Genes: WP_043872147.1, WP_052453473.1